Purine metabolism in unclassified Faecalibacterium (metagenomic species pangenome msp_0690)
Subsystem of Gut microbiome atlas model msp_0690, a genome-scale metabolic model of unclassified Faecalibacterium (metagenomic species pangenome msp_0690). It holds 65 reactions.
The model file names no subsystems; reactions are grouped by the subsystem or pathway that their identifiers have in BiGG, VMH, KEGG or MetaCyc, so a group may be only a fragment of its pathway.

1. ATP phosphohydrolase (protein-secreting), EC 3.6.1.3, 3.6.1.5, 3.6.1.8, 3.6.1.15, 3.6.3.1, 3.6.3.2, 3.6.3.3, 3.6.3.4, 3.6.3.5, 3.6.3.6, 3.6.3.7, 3.6.3.8, 3.6.3.9, 3.6.3.10, 3.6.3.11, 3.6.3.12, 3.6.3.14, 3.6.3.15, 3.6.3.16, 3.6.3.17, 3.6.3.18, 3.6.3.19, 3.6.3.20, 3.6.3.21, 3.6.3.22, 3.6.3.23, 3.6.3.24, 3.6.3.25, 3.6.3.26, 3.6.3.27, 3.6.3.28, 3.6.3.29, 3.6.3.30, 3.6.3.31, 3.6.3.32, 3.6.3.33, 3.6.3.34, 3.6.3.35, 3.6.3.36, 3.6.3.37, 3.6.3.38, 3.6.3.39, 3.6.3.40, 3.6.3.41, 3.6.3.42, 3.6.3.43, 3.6.3.44, 3.6.3.46, 3.6.3.47, 3.6.3.48, 3.6.3.49, 3.6.3.50, 3.6.3.51, 3.6.3.52, 3.6.3.53, 3.6.4.1, 3.6.4.2, 3.6.4.3, 3.6.4.4, 3.6.4.5, 3.6.4.6, 3.6.4.7, 3.6.4.8, 3.6.4.9, 3.6.4.10, 3.6.4.11, 3.6.1.-
   H2O + ATP → ADP + Phosphate + H+  (cytosol)

2. ATP:AMP phosphotransferase, EC 2.7.4.3
   ATP + AMP ⇌ 2 ADP  (cytosol)

3. AMP phosphoribohydrolase, EC 3.2.2.4
   H2O + AMP ⇌ ribose-5-phosphate + Adenine  (cytosol)

4. AMP:pyrophosphate phosphoribosyltransferase, EC 2.4.2.7, 2.4.2.8
   PRPP + Adenine → PPi + AMP  (cytosol)

5. Adenine aminohydrolase, EC 3.5.4.2
   H2O + H+ + Adenine → NH3 + HYXN  (cytosol)

6. IMP:pyrophosphate phosphoribosyltransferase, EC 2.4.2.8
   PRPP + HYXN → PPi + IMP  (cytosol)

7. Inosine 5'-monophosphate phosphohydrolase, EC 3.1.3.5, 3.1.3.5
   H2O + IMP → Phosphate + H+ + Inosine  (cytosol)

8. Inosine ribohydrolase, EC 3.2.2.1, 3.2.2.2, 3.2.2.8
   H2O + Inosine ⇌ D-Ribose + HYXN  (cytosol)

9. Adenosine ribohydrolase, EC 3.2.2.1, 3.2.2.7, 3.2.2.8
   H2O + Adenosine ⇌ D-Ribose + Adenine  (cytosol)

10. Guanosine ribohydrolase, EC 3.2.2.1, 3.2.2.8
   H2O + Guanosine ⇌ D-Ribose + Guanine  (cytosol)

11. Xanthosine ribohydrolase, EC 3.2.2.1, 3.2.2.8
   H2O + Xanthosine ⇌ D-Ribose + XAN  (cytosol)

12. Xanthine:NAD+ oxidoreductase, EC 1.17.1.4, 1.1.1.204
   H2O + NAD + HYXN ⇌ NADH + H+ + XAN  (cytosol)

13. xanthine:NAD+ oxidoreductase, EC 1.17.1.4, 1.1.1.204
   H2O + NAD + XAN → NADH + H+ + Urate  (cytosol)

14. Xanthine:oxygen oxidoreductase, EC 1.17.3.2
   H2O + O2 + XAN → H2O2 + Urate  (cytosol)

15. XMP:pyrophosphate phosphoribosyltransferase, EC 2.4.2.22, 2.4.2.8
   PRPP + XAN → PPi + XMP  (cytosol)

16. IMP:NAD+ oxidoreductase, EC 1.1.1.205
   H2O + NAD + IMP ⇌ NADH + H+ + XMP  (cytosol)

17. Xanthosine-5'-phosphate:ammonia ligase (AMP-forming), EC 6.3.4.1, 6.3.5.2
   ATP + NH3 + XMP ⇌ PPi + AMP + H+ + GMP  (cytosol)

18. ATP:(d)GMP phosphotransferase, EC 2.7.4.8
   ATP + GMP ⇌ ADP + GDP  (cytosol)

19. Guanosine 5'-monophosphate phosphohydrolase, EC 3.1.3.5, 3.1.3.5
   H2O + GMP → Phosphate + H+ + Guanosine  (cytosol)

20. guanosine:orthophosphate ribosyltransferase, EC 2.4.2.1, 2.4.2.15
   Phosphate + H+ + Guanosine ⇌ Guanine + Ribose 1-phosphate  (cytosol)

21. GMP:pyrophosphate phosphoribosyltransferase, EC 2.4.2.7, 2.4.2.8, 2.4.2.22
   PRPP + Guanine → PPi + GMP  (cytosol)

22. Guanine aminohydrolase, EC 3.5.4.3
   H2O + H+ + Guanine → NH3 + XAN  (cytosol)

23. Xanthosine:orthophosphate ribosyltransferase, EC 2.4.2.1
   Phosphate + H+ + Xanthosine ⇌ XAN + Ribose 1-phosphate  (cytosol)

24. Adenosine:orthophosphate ribosyltransferase, EC 2.4.2.1
   Phosphate + H+ + Adenosine ⇌ Adenine + Ribose 1-phosphate  (cytosol)

25. Deoxyadenosine:orthophosphate ribosyltransferase, EC 2.4.2.1, 2.4.2.4
   Phosphate + H+ + Deoxyadenosine ⇌ Adenine + deoxyribose-1-phosphate  (cytosol)

26. Deoxyguanosine:orthophosphate ribosyltransferase, EC 2.4.2.1, 2.4.2.4
   Phosphate + H+ + Deoxyguanosine ⇌ Guanine + deoxyribose-1-phosphate  (cytosol)

27. Deoxyinosine:orthophosphate ribosyltransferase, EC 2.4.2.1, 2.4.2.4
   Phosphate + H+ + Deoxyinosine ⇌ HYXN + deoxyribose-1-phosphate  (cytosol)

28. Hypoxanthine:oxygen oxidoreductase, EC 1.17.3.2
   H2O + O2 + HYXN → H2O2 + XAN  (cytosol)

29. inosine:orthophosphate ribosyltransferase, EC 2.4.2.1, 2.4.2.15
   Phosphate + H+ + Inosine ⇌ HYXN + Ribose 1-phosphate  (cytosol)

30. Xanthosine-5'-phosphate:L-glutamine amido-ligase (AMP-forming), EC 6.3.5.2
   H2O + ATP + L-Glutamine + XMP → PPi + AMP + L-Glutamate + H+ + GMP  (cytosol)

31. Xanthosine 5'-phosphate phosphohydrolase, EC 3.1.3.5, 3.1.3.5
   H2O + XMP → Phosphate + H+ + Xanthosine  (cytosol)

32. IMP 1,2-hydrolase (decyclizing), EC 3.5.4.10
   H2O + IMP ⇌ FAICAR  (cytosol)

33. IMP:L-aspartate ligase (GDP-forming), EC 6.3.4.4
   GTP + L-Aspartate + IMP ⇌ Phosphate + GDP + 2 H+ + Adenylosuccinate  (cytosol)

34. N6-(1,2-Dicarboxyethyl)AMP AMP-lyase, EC 4.3.2.2
   Adenylosuccinate ⇌ AMP + Fumarate  (cytosol)

35. 1-(5'-Phosphoribosyl)-5-amino-4-(N-succinocarboxamide)-imidazole, EC 4.3.2.2
   SAICAR ⇌ Fumarate + AICAR  (cytosol)

36. 10-Formyltetrahydrofolate:5'-phosphoribosyl-5-amino-4-, EC 2.1.2.3
   10-Formyltetrahydrofolate + AICAR → Tetrahydrofolate + FAICAR  (cytosol)

37. Adenosine 5'-monophosphate phosphohydrolase, EC 3.1.3.5, 3.1.3.5
   H2O + AMP → Phosphate + H+ + Adenosine  (cytosol)

38. Guanosine 5'-triphosphate pyrophosphohydrolase, EC 3.6.1.8, 3.6.1.19
   H2O + GTP → PPi + GMP  (cytosol)

39. ATP:GTP 3'-pyrophosphotransferase, EC 2.7.6.5
   ATP + GTP → AMP + Guanosine 5'-triphosphate,3'-diphosphate  (cytosol)

40. GTP:pyruvate O2-phosphotransferase, EC 2.7.1.40
   GDP + Phosphoenolpyruvate → Pyruvate + GTP  (cytosol)

41. ATP:sulfate adenylyltransferase, EC 2.7.7.4
   ATP + Sulfate + H+ → PPi + APS  (cytosol)

42. ATP:adenylylsulfate 3'-phosphotransferase, EC 2.7.1.25
   ATP + APS → ADP + 3-phosphoadenylylsulfate  (cytosol)

43. Inosine 5'-triphosphate pyrophosphohydrolase, EC 3.6.1.8, 3.6.1.19
   H2O + ITP → PPi + IMP  (cytosol)

44. (-)-Ureidoglycolate urea-lyase, EC 4.3.2.3
   Ureidoglycolate → Glyoxalate + Urea  (cytosol)

45. ADPribose ribophosphohydrolase, EC 3.6.1.13
   H2O + ADPribose → AMP + ribose-5-phosphate  (cytosol)

46. 5-Phosphoribosylamine:pyrophosphate phosphoribosyltransferase, EC 2.4.2.14
   H2O + L-Glutamine + PRPP → PPi + L-Glutamate + 5-Phosphoribosylamine  (cytosol)

47. 5-Phospho-D-ribosylamine:glycine ligase (ADP-forming), EC 6.3.4.13
   ATP + Glycine + 5-Phosphoribosylamine → ADP + Phosphate + H+ + GAR  (cytosol)

48. 10-Formyltetrahydrofolate:5'-phosphoribosylglycinamide, EC 2.1.2.2
   10-Formyltetrahydrofolate + GAR → H+ + Tetrahydrofolate + N-Formyl-GAR  (cytosol)

49. 5'-Phosphoribosylformylglycinamide:L-glutamine amido-ligase, EC 6.3.5.3
   H2O + ATP + L-Glutamine + N-Formyl-GAR → ADP + Phosphate + L-Glutamate + H+ + 5'-Phosphoribosylformylglycinamidine  (cytosol)

50. 2-(Formamido)-N1-(5-phosphoribosyl)acetamidine cyclo-ligase, EC 6.3.3.1
   ATP + 5'-Phosphoribosylformylglycinamidine ⇌ ADP + Phosphate + H+ + AIR  (cytosol)

51. XTP pyrophosphohydrolase, EC 3.6.1.19
   H2O + XTP → PPi + XMP  (cytosol)

52. 2'-Deoxyinosine-5'-triphosphate pyrophosphohydrolase, EC 3.6.1.19
   H2O + dITP → PPi + dIMP  (cytosol)

53. 2',3'-Cyclic AMP 3'-nucleotidohydrolase, EC 3.1.4.16
   H2O + 2',3'-Cyclic AMP → 3'-AMP  (cytosol)

54. 3'-Adenosine monophosphate phosphohydrolase, EC 3.1.3.6
   H2O + 3'-AMP → Phosphate + H+ + Adenosine  (cytosol)

55. 1-(5'-Phosphoribosyl)-5-amino-4-imidazolecarboxamide:pyrophosphate, EC 2.4.2.7
   PRPP + 5-Amino-4-imidazolecarboxyamide → PPi + AICAR  (cytosol)

56. 1-(5-Phosphoribosyl)-5-amino-4-carboxyimidazole:L-aspartate ligase, EC 6.3.2.6
   ATP + L-Aspartate + 5'-Phosphoribosyl-4-carboxy-5-aminoimidazole → ADP + Phosphate + 2 H+ + SAICAR  (cytosol)

57. 2',3'-Cyclic GMP 3'-nucleotidohydrolase, EC 3.1.4.16
   H2O + 2',3'-Cyclic GMP → Gp  (cytosol)

58. Guanosine 3'-phosphate phosphohydrolase, EC 3.1.3.6
   H2O + Gp → Phosphate + H+ + Guanosine  (cytosol)

59. 5-carboxyamino-1-(5-phospho-D-ribosyl)imidazole carboxymutase, EC 5.4.99.18
   5'-Phosphoribosyl-4-carboxy-5-aminoimidazole → H+ + 5-phosphoribosyl-5-carboxyaminoimidazole  (cytosol)

60. Ribonucleotide reductase: GTP, EC 1.17.4.2
   GTP + trdrd → H2O + dGTP + trdox  (cytosol)

61. 2'-Deoxyguanosine 5'-triphosphate pyrophosphohydrolase, EC 3.6.1.19
   H2O + dGTP → PPi + dGMP  (cytosol)

62. 2'-Deoxyguanosine 5'-monophosphate phosphohydrolase, EC 3.1.3.5, 3.1.3.5
   H2O + dGMP → Phosphate + H+ + Deoxyguanosine  (cytosol)

63. dGTP triphosphohydrolase, EC 3.1.5.1
   H+ + Deoxyguanosine + Triphosphate → H2O + dGTP  (cytosol)

64. ATP:(d)GMP phosphotransferase, EC 2.7.4.12, 2.7.4.8
   ATP + dGMP ⇌ ADP + dGDP  (cytosol)

65. dATP:pyruvate O2-phosphotransferase, EC 2.7.1.40
   Phosphoenolpyruvate + dGDP → Pyruvate + dGTP  (cytosol)